MapMan bin: Protein modification > phosphorylation > TKL protein kinase superfamily > RLCK-IX receptor-like protein kinase families > receptor-like protein kinase (RLCK-IXb)
Species: Anthoceros agrestis
Database: MapMan bin assignment (PLAZA 5.0)
Identifier: 18.4.1.39.2
Parent bin: Protein modification > phosphorylation > TKL protein kinase superfamily > RLCK-IX receptor-like protein kinase families

Genes assigned to this bin (1):
- AagrBONN_evm.TU.Sc2ySwM_117.2734
